Cyanoamino acid metabolism - Vibrio gigantis
KEGG pathway vgi00460
Organism: Vibrio gigantis (Prokaryotes > Bacteria > other Gammaproteobacteria > Vibrio)
Derived from the reference map by orthology, which does not show that the pathway is active here.
Only part of this genome's gene assignments is listed here.
Class: Metabolism > Metabolism of other amino acids

[Reactions]
* L-Asparagine => L-Aspartate. L-Asparagine + H2O <=> L-Aspartate + Ammonia (R00485, EC 3.5.1.1). Catalysed by L-asparaginase: ansA (MID13_10910); L-asparaginase / beta-aspartyl-peptidase: MID13_14110.
* 3-Cyano-L-alanine => gamma-Glutamyl-beta-cyanoalanine. 3-Cyano-L-alanine + L-Glutamate <=> gamma-Glutamyl-beta-cyanoalanine + H2O (R03970, EC 2.3.2.2). Catalysed by gamma-glutamyltranspeptidase / glutathione hydrolase: ggt (MID13_15225), ggt (MID13_18855).
* 3-Aminopropiononitrile => gamma-Glutamyl-beta-aminopropiononitrile. 3-Aminopropiononitrile + L-Glutamate <=> gamma-Glutamyl-beta-aminopropiononitrile + H2O (R03971, EC 2.3.2.2). Catalysed by gamma-glutamyltranspeptidase / glutathione hydrolase: ggt.
* Dhurrin => (S)-4-Hydroxymandelonitrile. Dhurrin + H2O <=> (S)-4-Hydroxymandelonitrile + beta-D-Glucose (R10035, EC 3.2.1.21). Catalysed by beta-glucosidase: MID13_07305; beta-glucosidase: MID13_23010.
* Glycine <=> L-Serine. 5,10-Methylenetetrahydrofolate + Glycine + H2O <=> Tetrahydrofolate + L-Serine (R00945, EC 2.1.2.1). Catalysed by glycine hydroxymethyltransferase: MID13_11925, MID13_19130.
* Prunasin => Mandelonitrile. Prunasin + H2O <=> Mandelonitrile + D-Glucose (R02558, EC 3.2.1.21). Catalysed by beta-glucosidase: MID13_07305; beta-glucosidase: MID13_23010.
* Amygdalin => Prunasin. Prunasin + D-Glucose <=> Amygdalin + H2O (R02985, EC 3.2.1.21). Catalysed by beta-glucosidase: MID13_07305; beta-glucosidase: MID13_23010.
* Lotaustralin => (2R)-2-Hydroxy-2-methylbutanenitrile. Lotaustralin + H2O <=> (2R)-2-Hydroxy-2-methylbutanenitrile + beta-D-Glucose (R10039, EC 3.2.1.21). Catalysed by beta-glucosidase: MID13_07305; beta-glucosidase: MID13_23010.
* Linamarin => Acetone cyanohydrin. Linamarin + H2O <=> Acetone cyanohydrin + beta-D-Glucose (R10040, EC 3.2.1.21). Catalysed by beta-glucosidase: MID13_07305; beta-glucosidase: MID13_23010.
